Fatty acid beta-oxidation in Marinifilum flexuosum

Class: Lipid metabolism. Proteins placed by automatic annotation (unreviewed entries).

Member: 3-hydroxyacyl-CoA dehydrogenase (EC 1.1.1.35). Genes: BXY64_0937 (A0A419X8F4)
  a (3S)-3-hydroxyacyl-CoA + NAD(+) = a 3-oxoacyl-CoA + NADH + H(+) [RHEA:22432]
